Organism: Olea europaea
Source: MapMan bin assignment (PLAZA 5.0)

Genes assigned to this bin (3):
- Oeu043494.2
- Oeu052184.1
- Oeu028815.1

MapMan bin: Vesicle trafficking > post-Golgi trafficking > target membrane fusion > membrane fusion complexes > R-type SNARE longin components > YKT6-group component
Identifier: 22.3.5.1.5.2
Parent bin: Vesicle trafficking > post-Golgi trafficking > target membrane fusion > membrane fusion complexes > R-type SNARE longin components
